Protein homeostasis > ubiquitin-proteasome system > ubiquitin-fold protein deconjugation > ubiquitin deconjugation > UBP deubiquitinase activities > deubiquitinase (UBP26)
Quercus lobata, MapMan bin assignment (PLAZA 5.0)

Identifier: 19.2.3.1.1.11
Parent bin: Protein homeostasis > ubiquitin-proteasome system > ubiquitin-fold protein deconjugation > ubiquitin deconjugation > UBP deubiquitinase activities

Genes assigned to this bin (1):
- UBP26 (ubiquitin-specific protease 26)
